Organism: Streptomyces olivochromogenes. Proteins placed by automatic annotation (unreviewed entries).

Sub-pathway: 7,8-dihydroneopterin triphosphate from GTP
Step 1 of 1: GTP cyclohydrolase I (EC 3.5.4.16). Genes: folE (SO3561_04747, A0A250VGV2), folE2 (SO3561_06394, A0A250VL26)
  GTP + H2O = 7,8-dihydroneopterin 3'-triphosphate + formate + H(+) [RHEA:17473]

Pathway: 7,8-dihydroneopterin triphosphate biosynthesis (cofactor biosynthesis) in Streptomyces olivochromogenes.
